A KEGG organism pathway
Organism: Pantoea agglomerans C410P1 (Prokaryotes > Bacteria > Enterobacteria > Pantoea)
Genes are placed on KEGG's reference pathway by orthology. The organism may not use every step.

## Reaction sequence 1
1) L-Aspartate => 4-Phospho-L-aspartate. ATP + L-Aspartate <=> ADP + 4-Phospho-L-aspartate (R00480, EC 2.7.2.4). Catalysed by aspartate kinase: BEE12_08005; bifunctional aspartokinase / homoserine dehydrogenase 1: BEE12_10055; bifunctional aspartokinase / homoserine dehydrogenase 2: BEE12_06160.
2) 4-Phospho-L-aspartate => L-Aspartate 4-semialdehyde. L-Aspartate 4-semialdehyde + Orthophosphate + NADP+ <=> 4-Phospho-L-aspartate + NADPH + H+ (R02291, EC 1.2.1.11). Catalysed by aspartate-semialdehyde dehydrogenase: BEE12_05380.
3) L-Aspartate 4-semialdehyde <=> L-Homoserine. L-Homoserine + NAD+ <=> L-Aspartate 4-semialdehyde + NADH + H+ (R01773, EC 1.1.1.3). Catalysed by bifunctional aspartokinase / homoserine dehydrogenase 1: BEE12_10055; bifunctional aspartokinase / homoserine dehydrogenase 2: BEE12_06160. Alternatively: L-Homoserine + NADP+ <=> L-Aspartate 4-semialdehyde + NADPH + H+ (R01775, EC 1.1.1.3). Catalysed by bifunctional aspartokinase / homoserine dehydrogenase 1: BEE12_10055; bifunctional aspartokinase / homoserine dehydrogenase 2: BEE12_06160.
4) L-Homoserine => O-Phospho-L-homoserine. ATP + L-Homoserine <=> ADP + O-Phospho-L-homoserine (R01771, EC 2.7.1.39). Catalysed by homoserine kinase: BEE12_10060.
5) O-Phospho-L-homoserine => L-Threonine. O-Phospho-L-homoserine + H2O <=> L-Threonine + Orthophosphate (R01466, EC 4.2.3.1). Catalysed by threonine synthase: BEE12_10065.

## Reaction sequence 2
1) 3-Phospho-D-glycerate <=> 3-Phosphonooxypyruvate. 3-Phospho-D-glycerate + NAD+ <=> 3-Phosphonooxypyruvate + NADH + H+ (R01513, EC 1.1.1.95). Catalysed by D-3-phosphoglycerate dehydrogenase / 2-oxoglutarate reductase: BEE12_03265, BEE12_19520.
2) 3-Phosphonooxypyruvate <=> O-Phospho-L-serine. O-Phospho-L-serine + 2-Oxoglutarate <=> 3-Phosphonooxypyruvate + L-Glutamate (R04173, EC 2.6.1.52). Catalysed by phosphoserine aminotransferase: BEE12_13445.
3) O-Phospho-L-serine => L-Serine. O-Phospho-L-serine + H2O <=> L-Serine + Orthophosphate (R00582, EC 3.1.3.3). Catalysed by phosphoserine phosphatase: BEE12_09920.

## Reaction sequence 3
1) Choline => Betaine aldehyde. Choline + Acceptor <=> Betaine aldehyde + Reduced acceptor (R01025, EC 1.1.99.1). Catalysed by choline dehydrogenase: BEE12_17995.
2) Betaine aldehyde => Betaine. Betaine aldehyde + NAD+ + H2O <=> Betaine + NADH + 2 H+ (R02565, EC 1.2.1.8). Catalysed by betaine-aldehyde dehydrogenase: BEE12_17990. Alternatively: Betaine aldehyde + NADP+ + H2O <=> Betaine + NADPH + 2 H+ (R02566, EC 1.2.1.8). Catalysed by betaine-aldehyde dehydrogenase: BEE12_17990.

## Reaction sequence 4
1) Glycine + Lipoylprotein <=> [Protein]-S8-aminomethyldihydrolipoyllysine + CO2 (R03425, EC 1.4.4.2). Catalysed by glycine cleavage system P protein (glycine dehydrogenase): BEE12_03215.
2) [Protein]-S8-aminomethyldihydrolipoyllysine + Tetrahydrofolate <=> Dihydrolipoylprotein + 5,10-Methylenetetrahydrofolate + Ammonia (R04125, EC 2.1.2.10). Catalysed by glycine cleavage system T protein (aminomethyltransferase): gcvT (BEE12_03225).
3) Dihydrolipoylprotein => Lipoylprotein. Dihydrolipoylprotein + NAD+ <=> Lipoylprotein + NADH + H+ (R03815, EC 1.8.1.4). Catalysed by dihydrolipoyl dehydrogenase: BEE12_10465.
4) From the substrate of step 2: Glycine + Tetrahydrofolate => Ammonia + 5,10-Methylenetetrahydrofolate. Glycine + Tetrahydrofolate + NAD+ <=> 5,10-Methylenetetrahydrofolate + Ammonia + CO2 + NADH + H+ (R01221, EC 1.4.1.27). Catalysed by glycine cleavage system P protein (glycine dehydrogenase): BEE12_03215; dihydrolipoyl dehydrogenase: BEE12_10465; glycine cleavage system T protein (aminomethyltransferase): gcvT; glycine cleavage system H protein: BEE12_03220.

## Further reactions
* L-Aspartate 4-semialdehyde => L-2,4-Diaminobutanoate. L-Glutamate + L-Aspartate 4-semialdehyde <=> 2-Oxoglutarate + L-2,4-Diaminobutanoate (R06977, EC 2.6.1.76). Catalysed by diaminobutyrate-2-oxoglutarate transaminase: BEE12_20125.
* Glycine <=> L-Serine. 5,10-Methylenetetrahydrofolate + Glycine + H2O <=> Tetrahydrofolate + L-Serine (R00945, EC 2.1.2.1). Catalysed by glycine hydroxymethyltransferase: BEE12_02135.
* L-Serine => Pyruvate. L-Serine <=> Pyruvate + Ammonia (R00220, EC 4.3.1.17, 4.3.1.19). Catalysed by L-serine dehydratase: BEE12_17860; threonine dehydratase: BEE12_06000, BEE12_21810.
* L-2,4-Diaminobutanoate => 1,3-Diaminopropane. L-2,4-Diaminobutanoate <=> 1,3-Diaminopropane + CO2 (R07650, EC 4.1.1.86). Catalysed by L-2,4-diaminobutyrate decarboxylase: BEE12_20120.
* L-Threonine <=> Glycine. L-Threonine <=> Glycine + Acetaldehyde (R00751, EC 4.1.2.48). Catalysed by threonine aldolase: BEE12_13335.
* Glycine <=> L-2-Amino-3-oxobutanoic acid. Acetyl-CoA + Glycine <=> CoA + L-2-Amino-3-oxobutanoic acid (R00371, EC 2.3.1.29). Catalysed by glycine C-acetyltransferase: BEE12_06360.
* Glycine <=> L-Allothreonine. L-Allothreonine <=> Glycine + Acetaldehyde (R06171, EC 4.1.2.48). Catalysed by threonine aldolase: BEE12_13335.
* L-Allothreonine => L-2-Amino-3-oxobutanoic acid. L-Allothreonine + NADP+ <=> L-2-Amino-3-oxobutanoic acid + NADPH + H+ (R10851, EC 1.1.1.381). Catalysed by 3-hydroxy acid dehydrogenase / malonic semialdehyde reductase: BEE12_16845.
* L-Threonine => 2-Oxobutanoate. L-Threonine <=> 2-Oxobutanoate + Ammonia (R00996, EC 4.3.1.19). Catalysed by threonine dehydratase: BEE12_06000, BEE12_21810.
* L-Threonine => L-2-Amino-3-oxobutanoic acid. L-Threonine + NAD+ <=> L-2-Amino-3-oxobutanoic acid + NADH + H+ (R01465, EC 1.1.1.103). Catalysed by threonine 3-dehydrogenase: BEE12_06355.
* L-Serine <=> D-Serine (R00589, EC 5.1.1.10). Catalysed by amino-acid racemase: BEE12_21330.
* L-Serine => Phosphatidylserine. CDP-diacylglycerol + L-Serine <=> CMP + Phosphatidylserine (R01800, EC 2.7.8.8). Catalysed by CDP-diacylglycerol---serine O-phosphatidyltransferase: pssA (BEE12_02520).
* L-Serine => L-Tryptophan. L-Serine + Indoleglycerol phosphate <=> L-Tryptophan + D-Glyceraldehyde 3-phosphate + H2O (R02722, EC 4.2.1.20). Catalysed by tryptophan synthase alpha chain: BEE12_17485; tryptophan synthase beta chain: BEE12_17480.
* D-Glycerate <=> Hydroxypyruvate. D-Glycerate + NAD+ <=> Hydroxypyruvate + NADH + H+ (R01388, EC 1.1.1.29, 1.1.1.81). Catalysed by glycerate dehydrogenase: BEE12_19720; glyoxylate/hydroxypyruvate/2-ketogluconate reductase: BEE12_06945; glyoxylate/hydroxypyruvate reductase: BEE12_00040, ghrA (BEE12_14605).
* D-Glycerate <=> Hydroxypyruvate. D-Glycerate + NADP+ <=> Hydroxypyruvate + NADPH + H+ (R01392, EC 1.1.1.79, 1.1.1.81). Catalysed by glyoxylate/hydroxypyruvate/2-ketogluconate reductase: BEE12_06945; glyoxylate/hydroxypyruvate reductase: BEE12_00040, ghrA.
* D-Glycerate => 2-Phospho-D-glycerate. D-Glycerate + ATP <=> 2-Phospho-D-glycerate + ADP (R08572, EC 2.7.1.165). Catalysed by glycerate 2-kinase: BEE12_02885.
* 2-Phospho-D-glycerate <=> 3-Phospho-D-glycerate (R01518, EC 5.4.2.11). Catalysed by 2,3-bisphosphoglycerate-dependent phosphoglycerate mutase: gpmA (BEE12_12665); 2,3-bisphosphoglycerate-dependent phosphoglycerate mutase: BEE12_10030.

## Compounds on the reference map, across all species
CO2; Ammonia; Pyruvate; Glycine; Glyoxylate; L-Aspartate; L-Serine; L-Tryptophan; L-Cysteine; Tetrahydrofolate; 2-Oxobutanoate; Choline; 5,10-Methylenetetrahydrofolate; Hydroxypyruvate; L-Threonine; 3-Phospho-D-glycerate; Sarcosine; D-Glycerate; L-Homoserine; Creatine; 5-Aminolevulinate; L-Aspartate 4-semialdehyde; Methylglyoxal; Betaine aldehyde; Guanidinoacetate; 2-Phospho-D-glycerate; Betaine; D-Serine; 1,3-Diaminopropane; O-Phospho-L-serine; N,N-Dimethylglycine; O-Phospho-L-homoserine; [Protein]-S8-aminomethyldihydrolipoyllysine; Aminoacetone; Lipoylprotein; L-Cystathionine; Phosphatidylserine; Dihydrolipoylprotein; 4-Phospho-L-aspartate; (R)-1-Aminopropan-2-ol; 3-Phosphonooxypyruvate; L-2,4-Diaminobutanoate; L-2-Amino-3-oxobutanoic acid; L-Allothreonine; Ectoine; N(gamma)-Acetyldiaminobutyrate; 5-Hydroxyectoine; N(alpha)-Acetyl-L-2,4-diaminobutyrate

This pathway is Glycine, serine and threonine metabolism - Pantoea agglomerans C410P1.
KEGG pathway pagc00260
Class: Metabolism > Amino acid metabolism

Serine is derived from 3-phospho-D-glycerate, an intermediate of glycolysis, and glycine is derived from serine. Threonine is an essential amino acid, which animals cannot synthesize. In bacteria and plants, threonine is derived from aspartate.

## Modules complete in this genome
* Serine biosynthesis, glycerate-3P => serine (M00020)
* Threonine biosynthesis, aspartate => homoserine => threonine (M00018)
* Betaine biosynthesis, choline => betaine (M00555)
* Glycine cleavage system (M00621)

## Related pathways
* Glycolysis / Gluconeogenesis; Citrate cycle (TCA cycle); Purine metabolism; Alanine, aspartate and glutamate metabolism; Cysteine and methionine metabolism; Valine, leucine and isoleucine biosynthesis; Lysine biosynthesis; Arginine and proline metabolism; Cyanoamino acid metabolism; D-Amino acid metabolism; Glycerophospholipid metabolism; Sphingolipid metabolism; Pyruvate metabolism; Glyoxylate and dicarboxylate metabolism; Propanoate metabolism; Methane metabolism; Porphyrin metabolism; Sulfur metabolism
